L-valine biosynthesis in Alloacidobacterium dinghuense

Class: Amino-acid biosynthesis. Proteins placed by automatic annotation (unreviewed entries).

Sub-pathway: L-valine from pyruvate
Step 1 of 4: acetolactate synthase (EC 2.2.1.6). Genes: ilvB (H7849_00850, A0A7G8BJ84), ilvN (H7849_00845, A0A7G8BQ94)
  2 pyruvate + H(+) = (2S)-2-acetolactate + CO2 [RHEA:25249]
Step 2 of 4: ketol-acid reductoisomerase (NADP(+)) (EC 1.1.1.86); ketol-acid reductoisomerase [NAD(P)(+)] (EC 1.1.1.383). Genes: ilvC (H7849_00840, A0A7G8BJ83)
  (2R)-2,3-dihydroxy-3-methylbutanoate + NADP(+) = (2S)-2-acetolactate + NADPH + H(+) [RHEA:22068]
  (2R,3R)-2,3-dihydroxy-3-methylpentanoate + NADP(+) = (S)-2-ethyl-2-hydroxy-3-oxobutanoate + NADPH + H(+) [RHEA:13493]
Step 3 of 4: dihydroxy-acid dehydratase (EC 4.2.1.9). Genes: ilvD (H7849_00855, A0A7G8BJ85)
  (2R,3R)-2,3-dihydroxy-3-methylpentanoate = (S)-3-methyl-2-oxopentanoate + H2O [RHEA:27694]
  (2R)-2,3-dihydroxy-3-methylbutanoate = 3-methyl-2-oxobutanoate + H2O [RHEA:24809]
Step 4 of 4: branched-chain-amino-acid transaminase (EC 2.6.1.42). Genes: ilvE (H7849_16630, A0A7G8BDW9)
  L-isoleucine + 2-oxoglutarate = (S)-3-methyl-2-oxopentanoate + L-glutamate [RHEA:24801]
  L-leucine + 2-oxoglutarate = 4-methyl-2-oxopentanoate + L-glutamate [RHEA:18321]
  L-valine + 2-oxoglutarate = 3-methyl-2-oxobutanoate + L-glutamate [RHEA:24813]
